Glycine biosynthesis in Pedobacter changchengzhani

Class: Amino-acid biosynthesis. Proteins placed by automatic annotation (unreviewed entries).

Sub-pathway: glycine from L-serine
Step 1 of 1: glycine hydroxymethyltransferase (EC 2.1.2.1). Genes: glyA (EZJ43_01155, A0A4R5MPI9)
  (6R)-5,10-methylene-5,6,7,8-tetrahydrofolate + glycine + H2O = (6S)-5,6,7,8-tetrahydrofolate + L-serine [RHEA:15481]
